A KEGG organism pathway
Organism: Sphingomonas sediminicola (Prokaryotes > Bacteria > Alphaproteobacteria > Sphingomonas)
Derived from the reference map by orthology, which does not show that the pathway is active here.

[Genes]
secD (H9L14_11265): protein translocase subunit SecD [K03072]
secE (H9L14_02975): preprotein translocase subunit SecE [K03073]
secG (H9L14_05370): preprotein translocase subunit SecG [K03075]
secY (H9L14_09815): preprotein translocase subunit SecY [K03076]
yajC (H9L14_11270): preprotein translocase subunit YajC [K03210]
yidC (H9L14_07520): membrane protein insertase YidC [K03217]
secA (H9L14_06770): preprotein translocase subunit SecA [K03070; EC 7.4.2.8]
ftsY (H9L14_06965): signal recognition particle-docking protein FtsY [K03110]
secB (H9L14_07570): protein-export chaperone SecB [K03071]
H9L14_10250: twin-arginine translocase TatA/TatE family subunit [K03116]
tatB (H9L14_10245): twin-arginine translocase subunit TatB [K03117]
H9L14_02600: TrbG/VirB9 family P-type conjugative transfer protein [K03204]
H9L14_02595: type IV secretion system protein [K03201]
H9L14_02605: TrbI/VirB10 family protein [K03195]
H9L14_02585: VirB4 family type IV secretion/conjugal transfer ATPase [K03199; EC 7.4.2.8]
virB11 (H9L14_02610): P-type DNA transfer ATPase VirB11 [K03196; EC 7.4.2.8]

This pathway is Bacterial secretion system - Sphingomonas sediminicola.
KEGG pathway ssed03070
Class: Environmental Information Processing > Membrane transport
